# PGSC0003DMG400007962 targets

Organism: Solanum tuberosum
Source: PlantRegMap
Method: promoter scan with the factor's binding motif, no further support

Genes with the motif in their promoter (573):
PGSC0003DMG400013646, PGSC0003DMG401015901, PGSC0003DMG400000930, PGSC0003DMG400016729, PGSC0003DMG402001548, PGSC0003DMG400035651, PGSC0003DMG400008012, PGSC0003DMG400044731, PGSC0003DMG400008206, PGSC0003DMG400021472, PGSC0003DMG400047199, PGSC0003DMG400025097, PGSC0003DMG400024757, PGSC0003DMG400044824, PGSC0003DMG400044004, PGSC0003DMG400030643, PGSC0003DMG400043927, PGSC0003DMG400038481, PGSC0003DMG400004083, PGSC0003DMG401000617, PGSC0003DMG400004781, PGSC0003DMG402001347, PGSC0003DMG400027075, PGSC0003DMG400000444, PGSC0003DMG400031341,
PGSC0003DMG400003187, PGSC0003DMG400036100, PGSC0003DMG400007092, PGSC0003DMG400009895, PGSC0003DMG400038459, PGSC0003DMG400036472, PGSC0003DMG400001207, PGSC0003DMG400022460, PGSC0003DMG400039359, PGSC0003DMG402001978, PGSC0003DMG402025767, PGSC0003DMG400045082, PGSC0003DMG400031850, PGSC0003DMG400027789, PGSC0003DMG400028634, BBX22, PGSC0003DMG400040555, PGSC0003DMG400008289, PGSC0003DMG400035224, PGSC0003DMG400020861, PGSC0003DMG400007429, PGSC0003DMG400021321, PGSC0003DMG400044773, PGSC0003DMG400036460, PGSC0003DMG400030258,
PGSC0003DMG400038473, PGSC0003DMG400029442, PGSC0003DMG400046455, PGSC0003DMG400035566, PGSC0003DMG400033639, PGSC0003DMG400000317, PGSC0003DMG400037152, PGSC0003DMG400037517, PGSC0003DMG400027774, PGSC0003DMG400037008, PGSC0003DMG400027048, PGSC0003DMG400044188, PGSC0003DMG400016195, PGSC0003DMG401011945, PGSC0003DMG400024764, PGSC0003DMG400014534, PGSC0003DMG400014238, PGSC0003DMG400003190, PGSC0003DMG400015463, PGSC0003DMG400011012, PGSC0003DMG402020585, PGSC0003DMG400019245, PGSC0003DMG400020569, PGSC0003DMG400000348, PGSC0003DMG400046076,
PGSC0003DMG400030608, PGSC0003DMG400000661, PGSC0003DMG400031049, PGSC0003DMG400020155, PGSC0003DMG400035899, PGSC0003DMG400036357, PGSC0003DMG400036462, PGSC0003DMG400005737, PGSC0003DMG400025770, PGSC0003DMG400041200, PGSC0003DMG400034433, PGSC0003DMG402017409, PGSC0003DMG400037058, PGSC0003DMG402010580, PGSC0003DMG400035583, PGSC0003DMG400017507, PGSC0003DMG400009255, PGSC0003DMG400031323, PGSC0003DMG402002919, PGSC0003DMG400044039, PGSC0003DMG400039833, PGSC0003DMG400000302, PGSC0003DMG400025632, PGSC0003DMG400044369, PGSC0003DMG400039353,
PGSC0003DMG400021314, PGSC0003DMG400017322, PGSC0003DMG400039102, PGSC0003DMG400013027, PGSC0003DMG400029979, PGSC0003DMG400024113, PGSC0003DMG400020523, PGSC0003DMG400011628, PGSC0003DMG400013741, PGSC0003DMG400006918, PGSC0003DMG400016917, PGSC0003DMG400014270, PGSC0003DMG400038668, PGSC0003DMG400010663, PGSC0003DMG400031468, PGSC0003DMG400035534, PGSC0003DMG400014559, PGSC0003DMG400021905, PGSC0003DMG400044323, PGSC0003DMG400021838, PGSC0003DMG400010116, PGSC0003DMG400022056, PGSC0003DMG400043824, PGSC0003DMG400043494, PGSC0003DMG400025942,
PGSC0003DMG400041824, PGSC0003DMG400004935, PGSC0003DMG400016954, PGSC0003DMG400037175, PGSC0003DMG400016055, PGSC0003DMG400017219, PGSC0003DMG400042105, PGSC0003DMG402025314, PGSC0003DMG400035915, PGSC0003DMG400040761, PGSC0003DMG400038788, PGSC0003DMG400012858, PGSC0003DMG400021346, PGSC0003DMG401006676, PGSC0003DMG400001107, PGSC0003DMG400037885, PGSC0003DMG402023373, PGSC0003DMG401030312, PGSC0003DMG400042295, PGSC0003DMG400004841, PGSC0003DMG400030339, PGSC0003DMG400009173, PGSC0003DMG400043780, PGSC0003DMG400038512, PGSC0003DMG400019280,
PGSC0003DMG400033171, PGSC0003DMG400022482, PGSC0003DMG400011702, PGSC0003DMG400034304, PGSC0003DMG400039444, PGSC0003DMG400045533, PGSC0003DMG400019413, PGSC0003DMG400020879, PGSC0003DMG400047263, PGSC0003DMG400038233, PGSC0003DMG401004292, PGSC0003DMG400023318, PGSC0003DMG400012278, PGSC0003DMG400037575, PGSC0003DMG400003948, PGSC0003DMG401024163, PGSC0003DMG400046041, PGSC0003DMG400037465, PGSC0003DMG400007804, PGSC0003DMG400041999, PGSC0003DMG400031777, PGSC0003DMG400020919, PGSC0003DMG400008150, PGSC0003DMG401000817, PGSC0003DMG400047163,
PGSC0003DMG400042595, PGSC0003DMG400021716, PGSC0003DMG400014259, PGSC0003DMG400011847, PGSC0003DMG401017409, PGSC0003DMG400035438, PGSC0003DMG400043931, PGSC0003DMG402013738, PGSC0003DMG400030426, PGSC0003DMG400026329, PGSC0003DMG400035488, PGSC0003DMG400047206, PGSC0003DMG400040383, PGSC0003DMG400046910, PGSC0003DMG400027117, PGSC0003DMG400044032, PGSC0003DMG400039994, PGSC0003DMG400006627, PGSC0003DMG400044757, PGSC0003DMG400002041, PGSC0003DMG400020675, PGSC0003DMG400014868, PGSC0003DMG400001804, PGSC0003DMG401025958, PGSC0003DMG400037889,
PGSC0003DMG400020234, PGSC0003DMG400028222, PGSC0003DMG400007408, PGSC0003DMG400039881, PGSC0003DMG400040702, PGSC0003DMG400045471, PGSC0003DMG400023646, PGSC0003DMG400001597, PGSC0003DMG400016677, PGSC0003DMG400044416, PGSC0003DMG400000151, PGSC0003DMG400040300, PGSC0003DMG400026119, PGSC0003DMG400040596, PGSC0003DMG400042402, PGSC0003DMG400037568, PGSC0003DMG400018020, PGSC0003DMG400036570, PGSC0003DMG400044878, PGSC0003DMG400007489, PGSC0003DMG400031821, PGSC0003DMG400009504, PGSC0003DMG401019012, PGSC0003DMG400028585, PGSC0003DMG400023863,
PGSC0003DMG400030465, PGSC0003DMG402009045, PGSC0003DMG400020009, PGSC0003DMG400046440, PGSC0003DMG400041845, PGSC0003DMG400044904, PGSC0003DMG400002273, PGSC0003DMG400045901, PGSC0003DMG400024784, PGSC0003DMG400000864, PGSC0003DMG400015232, PGSC0003DMG400038784, PGSC0003DMG400034520, PGSC0003DMG400020127, PGSC0003DMG402030861, PGSC0003DMG400033882, PGSC0003DMG400007416, PGSC0003DMG400039100, PGSC0003DMG400002706, PGSC0003DMG400024758, PGSC0003DMG400043912, PGSC0003DMG400005559, PGSC0003DMG400004967, PGSC0003DMG400020749, PGSC0003DMG400004172,
PGSC0003DMG400000264, PGSC0003DMG400022818, PGSC0003DMG400003699, PGSC0003DMG400022698, PGSC0003DMG400043320, PGSC0003DMG400029849, PGSC0003DMG400012826, PGSC0003DMG400043564, PGSC0003DMG400046792, PGSC0003DMG400014352, PGSC0003DMG400027862, PGSC0003DMG400041029, PGSC0003DMG400036816, PGSC0003DMG400042635, PGSC0003DMG400045177, PGSC0003DMG400038937, PGSC0003DMG400043610, PGSC0003DMG400005926, PGSC0003DMG400007811, PGSC0003DMG400036541, PGSC0003DMG401004358, PGSC0003DMG400009125, PGSC0003DMG400031724, PGSC0003DMG400037538, PGSC0003DMG400010238,
PGSC0003DMG400014121, PGSC0003DMG400012293, PGSC0003DMG400045747, PGSC0003DMG400042806, PGSC0003DMG400009445, PGSC0003DMG400001478, PGSC0003DMG400037358, PGSC0003DMG400038286, PGSC0003DMG400009360, PGSC0003DMG400035122, PGSC0003DMG400044113, PGSC0003DMG400039042, PGSC0003DMG400011977, PGSC0003DMG400018397, PGSC0003DMG400031315, PGSC0003DMG400044331, PGSC0003DMG400030340, PGSC0003DMG400012563, PGSC0003DMG400016320, PGSC0003DMG400036307, PGSC0003DMG400042563, PGSC0003DMG402025785, PGSC0003DMG401013517, PGSC0003DMG400030422, PGSC0003DMG400046550,
PGSC0003DMG400007329, PGSC0003DMG400015634, PGSC0003DMG400044270, PGSC0003DMG400008165, PGSC0003DMG400006419, PGSC0003DMG400003256, PGSC0003DMG400029195, PGSC0003DMG400033081, PGSC0003DMG400025751, PGSC0003DMG400008104, PGSC0003DMG400007390, PGSC0003DMG400043025, PGSC0003DMG400023028, PGSC0003DMG400041735, PGSC0003DMG400010337, PGSC0003DMG400008658, PGSC0003DMG400040239, PGSC0003DMG400026475, PGSC0003DMG401031379, PGSC0003DMG400016400, PGSC0003DMG400026449, PGSC0003DMG400016736, PGSC0003DMG400031843, PGSC0003DMG400003240, PGSC0003DMG400013137,
PGSC0003DMG400026345, PGSC0003DMG400005023, PGSC0003DMG400016747, PGSC0003DMG400030069, PGSC0003DMG400039999, PGSC0003DMG400020293, PGSC0003DMG400032273, PGSC0003DMG400021668, PGSC0003DMG400039661, PGSC0003DMG400012118, PGSC0003DMG402029805, PGSC0003DMG400016866, PGSC0003DMG400024476, PGSC0003DMG400000351, PGSC0003DMG400040082, PGSC0003DMG400041551, PGSC0003DMG400014327, PGSC0003DMG400021839, PGSC0003DMG400024312, PGSC0003DMG400034843, PGSC0003DMG400044487, PGSC0003DMG400027781, PGSC0003DMG400042970, PGSC0003DMG400028233, PGSC0003DMG400001406,
PGSC0003DMG402019860, PGSC0003DMG400010660, PGSC0003DMG400024277, PGSC0003DMG400031395, PGSC0003DMG400016970, PGSC0003DMG400002946, PGSC0003DMG400040244, PGSC0003DMG400011108, PGSC0003DMG400007350, PGSC0003DMG400042310, PGSC0003DMG400030084, PGSC0003DMG401016557, PGSC0003DMG400045871, PGSC0003DMG400017321, PGSC0003DMG400004811, PGSC0003DMG400011630, PGSC0003DMG400035305, PGSC0003DMG400047234, PGSC0003DMG400043834, PGSC0003DMG400017293, PGSC0003DMG400006224, PGSC0003DMG400007925, PGSC0003DMG400012697, PGSC0003DMG401026043, PGSC0003DMG400030405,
PGSC0003DMG400017433, PGSC0003DMG400018161, PGSC0003DMG400023778, PGSC0003DMG400029516, PGSC0003DMG400036129, PGSC0003DMG400005277, PGSC0003DMG400007819, PGSC0003DMG400023657, PGSC0003DMG400016411, PGSC0003DMG400019619, PGSC0003DMG400040199, PGSC0003DMG400045234, PGSC0003DMG400029580, PGSC0003DMG400026340, PGSC0003DMG402004500, PGSC0003DMG400019449, PGSC0003DMG400004046, PGSC0003DMG400012940, PGSC0003DMG400046789, PGSC0003DMG400011632, PGSC0003DMG400012925, PGSC0003DMG400005409, PGSC0003DMG400023867, PGSC0003DMG400002724, PGSC0003DMG400015036,
PGSC0003DMG400008410, PGSC0003DMG400012976, PGSC0003DMG400020358, PGSC0003DMG400044033, PGSC0003DMG400013045, PGSC0003DMG400046513, PGSC0003DMG400013643, PGSC0003DMG400041833, PGSC0003DMG400041519, PGSC0003DMG400010677, PGSC0003DMG400038586, PGSC0003DMG400011546, PGSC0003DMG400000320, PGSC0003DMG403001521, PGSC0003DMG400005854, PGSC0003DMG400011365, PGSC0003DMG400046899, PGSC0003DMG400004393, PGSC0003DMG400046419, PGSC0003DMG400038764, PGSC0003DMG400035624, PGSC0003DMG400036455, PGSC0003DMG400004758, PGSC0003DMG402006827, PGSC0003DMG400030355,
PGSC0003DMG400043684, PGSC0003DMG400046335, PGSC0003DMG400016517, PGSC0003DMG400039558, PGSC0003DMG400020413, PGSC0003DMG400029983, PGSC0003DMG400028308, PGSC0003DMG400017530, PGSC0003DMG400017865, PGSC0003DMG400019271, PGSC0003DMG400028420, PGSC0003DMG400043251, PGSC0003DMG400010498, PGSC0003DMG400003218, PGSC0003DMG400045724, PGSC0003DMG400003877, PGSC0003DMG400019718, PGSC0003DMG400036596, PGSC0003DMG400035268, PGSC0003DMG400042335, PGSC0003DMG400015627, PGSC0003DMG400038283, PGSC0003DMG400040778, PGSC0003DMG403024899, PGSC0003DMG400042257,
PGSC0003DMG400001604, PGSC0003DMG400039537, PGSC0003DMG401012435, PGSC0003DMG400039187, PGSC0003DMG400034916, PGSC0003DMG400027225, PGSC0003DMG400046557, PGSC0003DMG402008288, PGSC0003DMG400015666, PGSC0003DMG400044065, PGSC0003DMG400041005, PGSC0003DMG400014258, PGSC0003DMG400003349, PGSC0003DMG400039328, PGSC0003DMG400036120, PGSC0003DMG400001900, PGSC0003DMG400016423, PGSC0003DMG400035451, PGSC0003DMG400008824, PGSC0003DMG400007961, PGSC0003DMG400045952, PGSC0003DMG400044245, PGSC0003DMG400009124, PGSC0003DMG400042755, PGSC0003DMG400006899,
PGSC0003DMG400043612, PGSC0003DMG400041260, PGSC0003DMG400004865, PGSC0003DMG400045528, PGSC0003DMG400018448, PGSC0003DMG400010042, PGSC0003DMG400035944, PGSC0003DMG400038848, PGSC0003DMG400019699, PGSC0003DMG400046613, PGSC0003DMG400009692, PGSC0003DMG400036341, PGSC0003DMG400011742, PGSC0003DMG400003796, PGSC0003DMG400003914, PGSC0003DMG400018310, PGSC0003DMG400042109, PGSC0003DMG401030805, PGSC0003DMG400011409, PGSC0003DMG400025939, PGSC0003DMG400007479, PGSC0003DMG400039723, PGSC0003DMG400017451, PGSC0003DMG400029773, PGSC0003DMG400012342,
PGSC0003DMG400034749, PGSC0003DMG400043797, PGSC0003DMG400023316, PGSC0003DMG400010533, PGSC0003DMG400030879, PGSC0003DMG400027719, PGSC0003DMG400028698, PGSC0003DMG400014200, PGSC0003DMG400011219, PGSC0003DMG400034440, PGSC0003DMG400014831, PGSC0003DMG400024388, PGSC0003DMG400000555, PGSC0003DMG400041676, PGSC0003DMG400009488, PGSC0003DMG400011897, PGSC0003DMG400003596, PGSC0003DMG400013753, PGSC0003DMG400036060, PGSC0003DMG400011644, PGSC0003DMG400024580, PGSC0003DMG400022977, PGSC0003DMG400007890, PGSC0003DMG400017701, PGSC0003DMG400030481,
PGSC0003DMG400041715, PGSC0003DMG400012775, PGSC0003DMG400004833, PGSC0003DMG400021342, PGSC0003DMG400013326, PGSC0003DMG400037791, PGSC0003DMG400006629, PGSC0003DMG401016046, PGSC0003DMG400027316, PGSC0003DMG400018826, PGSC0003DMG400003984, PGSC0003DMG400000604, PGSC0003DMG400022364, PGSC0003DMG400022934, PGSC0003DMG400012286, PGSC0003DMG400034625, PGSC0003DMG400017442, PGSC0003DMG400042113, PGSC0003DMG402018696, PGSC0003DMG400038814, PGSC0003DMG400017900, PGSC0003DMG401024815, PGSC0003DMG400029488, PGSC0003DMG400034312, PGSC0003DMG400043796,
PGSC0003DMG400025223, PGSC0003DMG400005501, PGSC0003DMG400044848, PGSC0003DMG400034804, PGSC0003DMG400041963, PGSC0003DMG400000534, PGSC0003DMG400002560, PGSC0003DMG400034921, PGSC0003DMG400019145, PGSC0003DMG400037460, PGSC0003DMG400032580, PGSC0003DMG400027405, PGSC0003DMG400002250, PGSC0003DMG400015925, PGSC0003DMG400008120, PGSC0003DMG400036309, PGSC0003DMG400011478, PGSC0003DMG402000458, PGSC0003DMG401013020, PGSC0003DMG400034485, PGSC0003DMG400000578, PGSC0003DMG400001009, TCTP
